FOLATE-SYN-GS1 in Minicystis rosea
Subsystem of Minicystis-rosea (paromita98/RECONSTRUCTION-OF-GENOME-SCALE-METABOLIC-MODEL), a genome-scale metabolic model of Minicystis rosea. It holds 21 reactions and 3 genes.

reaction | equation | compartment | EC | gene rule | PMID
rxn00299_c0: GTP 7,8-8,9-dihydrolase | H2O + GTP => 2 H+ + Formate + 7,8-Dihydroneopterin 3'-triphosphate | cytosol | 3.5.4.16 | - | -
rxn03419_c0: formamidopyrimidine nucleoside triphosphate amidohydrolase | H2O + Formamidopyrimidine nucleoside triphosphate <=> H+ + Formate + 2,5-Diaminopyrimidine nucleoside triphosphate | cytosol | 3.5.4.16 | - | -
rxn03421_c0: 2,5-Diaminopyrimidine nucleoside triphosphate mutase | 2,5-Diaminopyrimidine nucleoside triphosphate <=> 2,5-Diamino-6-(5'-triphosphoryl-3',4'-trihydroxy-2'-oxopentyl)- amino-4-oxopyrimidine | cytosol | 3.5.4.16 | - | -
rxn03174_c0: 2-Amino-4-hydroxy-6-(erythro-1,2,3-trihydroxypropyl) dihydropteridine triphosphate hydrolase | 2,5-Diamino-6-(5'-triphosphoryl-3',4'-trihydroxy-2'-oxopentyl)- amino-4-oxopyrimidine => H2O + 7,8-Dihydroneopterin 3'-triphosphate | cytosol | 3.5.4.16 | - | -
rxn03167_c0: 2-Amino-4-hydroxy-6-(erythro-1,2,3-trihydroxypropyl) dihydropteridine triphosphate phosphohydrolase (alkaline optimum) | 3 H2O + 7,8-Dihydroneopterin 3'-triphosphate => 2 H+ + 3 Phosphate + Dihydroneopterin | cytosol | 3.1.3.1 | NZ_CP016211_1_12350071_12348518 or NZ_CP016211_1_3183265_3184752 | -
rxn02504_c0: 2-amino-4-hydroxy-6-(D-erythro-1,2,3-trihydroxypropyl)-7,8-dihydropteridine glycolaldehyde-lyase | Dihydroneopterin => Glycolaldehyde + 6-hydroxymethyl dihydropterin | cytosol | 4.1.2.25 | - | -
rxn02200_c0: 2-amino-4-hydroxy-6-hydroxymethyl-7,8-dihydropteridine:4-aminobenzoate 2-amino-4-hydroxydihydropteridine-6-methenyltransferase | ABEE + 6-hydroxymethyl dihydropterin => H2O + Dihydropteroate | cytosol | 2.5.1.15 | - | -
rxn01603_c0: 7,8-dihydropteroate:L-glutamate ligase (ADP-forming) | ATP + L-Glutamate + Dihydropteroate => H+ + ADP + Phosphate + Dihydrofolate | cytosol | 6.3.2.12 | NZ_CP016211_1_7471485_7470313 | -
rxn00684_c0: 5,6,7,8-Tetrahydrofolate:NAD+ oxidoreductase | NAD + Tetrahydrofolate <=> H+ + NADH + Dihydrofolate | cytosol | 1.5.1.3, 1.5.1.4 | - | -
rxn00686_c0: 5,6,7,8-Tetrahydrofolate:NADP+ oxidoreductase | NADP + Tetrahydrofolate <=> H+ + NADPH + Dihydrofolate | cytosol | 1.5.1.3, 1.5.1.4 | - | -
rxn01601_c0: Dihydrofolate:NAD+ oxidoreductase | NAD + Dihydrofolate <=> H+ + NADH + Folate | cytosol | 1.5.1.3, 1.5.1.4 | - | -
rxn01602_c0: Dihydrofolate:NADP+ oxidoreductase | H+ + NADPH + Folate => NADP + Dihydrofolate | cytosol | 1.5.1.3, 1.5.1.4 | - | -
rxn12649_c0: 5,6,7,8-tetrahydrofolate:NADP+ oxidoreductase | 2 H+ + 2 NADPH + Folate => 2 NADP + Tetrahydrofolate | cytosol | 1.5.1.3, 1.5.1.4 | - | -
rxn14120_c0: 5,6,7,8-Tetrahydrofolate:NAD+ oxidoreductase | 2 H+ + 2 NADH + Folate => 2 NAD + Tetrahydrofolate | cytosol | 1.5.1.3, 1.5.1.4 | - | -
rxn00302_c0: GTP 8,9-hydrolase | H2O + GTP => H+ + Formamidopyrimidine nucleoside triphosphate | cytosol | 3.5.4.16 | - | -
rxn00743_c0: Glycerone phosphate phosphohydrolase (alkaline optimum) | H2O + Glycerone-phosphate => Phosphate + Glycerone | cytosol | 3.1.3.1 | NZ_CP016211_1_12350071_12348518 or NZ_CP016211_1_3183265_3184752 | -
rxn01210_c0: 10-Formyltetrahydrofolate:L-glutamate ligase (ADP-forming) | ATP + L-Glutamate + 10-Formyltetrahydrofolate => H+ + ADP + Phosphate + 10-Formyl-THF-L-glutamate | cytosol | 6.3.2.12 | NZ_CP016211_1_7471485_7470313 | -
rxn01539_c0: thiamin monophosphate phosphohydrolase | H2O + Thiamine phosphate => Phosphate + Thiamin | cytosol | 3.1.3.1 | NZ_CP016211_1_12350071_12348518 or NZ_CP016211_1_3183265_3184752 | -
rxn02166_c0: 4-Nitrophenyl phosphate phosphohydrolase | H2O + 4-Nitrophenyl phosphate => Phosphate + PNP | cytosol | 3.1.3.1 | NZ_CP016211_1_12350071_12348518 or NZ_CP016211_1_3183265_3184752 | -
rxn02201_c0: 2-amino-4-hydroxy-6-hydroxymethyl-7,8-dihydropteridine-diphosphate:4-aminobenzoate 2-amino-4-hydroxydihydropteridine-6-methenyltransferase | ABEE + 2-Amino-4-hydroxy-6-hydroxymethyl-7-8-dihydropteridinediphosphate => H+ + PPi + Dihydropteroate | cytosol | 2.5.1.15 | - | -
rxn25123_c0: alkaline phosphatase | H2O + ethylphosphate => Phosphate + Ethanol | cytosol | 3.1.3.1 | NZ_CP016211_1_12350071_12348518 or NZ_CP016211_1_3183265_3184752 | -

Genes: NZ_CP016211_1_12350071_12348518, NZ_CP016211_1_3183265_3184752, NZ_CP016211_1_7471485_7470313